Protein glycosylation in Helicobacter canadensis MIT 98-5491

Class: Protein modification. Proteins placed by automatic annotation (unreviewed entries).

Other members. Genes: pglB (HCAN_0729, C5ZWC5), pglB (HCAN_0930, C5ZWX6)
